L-serine biosynthesis in Kutzneria kofuensis

Class: Amino-acid biosynthesis. Proteins placed by automatic annotation (unreviewed entries).

Sub-pathway: L-serine from 3-phospho-D-glycerate
Step 1 of 3: phosphoglycerate dehydrogenase (EC 1.1.1.95); 2-oxoglutarate reductase (EC 1.1.1.399). Genes: BJ998_005215 (A0A7W9KLG8)
  (2R)-3-phosphoglycerate + NAD(+) = 3-phosphooxypyruvate + NADH + H(+) [RHEA:12641]
  (R)-2-hydroxyglutarate + NAD(+) = 2-oxoglutarate + NADH + H(+) [RHEA:49612]
Step 2 of 3: phosphoserine transaminase (EC 2.6.1.52). Genes: serC (BJ998_003272, A0A7W9KGD0)
  O-phospho-L-serine + 2-oxoglutarate = 3-phosphooxypyruvate + L-glutamate [RHEA:14329]
  4-(phosphooxy)-L-threonine + 2-oxoglutarate = (R)-3-hydroxy-2-oxo-4-phosphooxybutanoate + L-glutamate [RHEA:16573]
Step 3 of 3: phosphoserine phosphatase (EC 3.1.3.3). Genes: BJ998_002400 (A0A7W9NG77)
  O-phospho-L-serine + H2O = L-serine + phosphate [RHEA:21208]
  O-phospho-D-serine + H2O = D-serine + phosphate [RHEA:24873]
